Glycerol degradation via glycerol kinase pathway in Caenimonas koreensis DSM 17982

Class: Polyol metabolism. Proteins placed by automatic annotation (unreviewed entries).

Sub-pathway: sn-glycerol 3-phosphate from glycerol
Step 1 of 1: glycerol kinase (EC 2.7.1.30). Genes: glpK (GHT07_19370, A0A844B3S8)
  glycerol + ATP = sn-glycerol 3-phosphate + ADP + H(+) [RHEA:21644]
